Organism: Coffea canephora
Source: MapMan bin assignment (PLAZA 5.0)

Genes assigned to this bin (1):
- Cc01_g16860

MapMan bin: Protein modification > lipidation > glycophosphatidylinositol (GPI) anchor addition > GPI transamidase complex > component PIG-T
Identifier: 18.3.4.2.3
Parent bin: Protein modification > lipidation > glycophosphatidylinositol (GPI) anchor addition > GPI transamidase complex
